Selenocompound metabolism in Drosophila pseudoobscura pseudoobscura
Subsystem of Path2Models BMID000000141354, a genome-scale metabolic model of Drosophila pseudoobscura pseudoobscura. It holds 8 reactions and 9 genes.
The model assigns no subsystems; reactions are grouped by the KEGG pathway of their KEGG reaction, so a group may be only a fragment of its pathway. Arrows are two-way because the pipeline did not curate directions.

reaction | equation | compartment | EC | gene rule | PMID
Hydrogen selenide:NADP+ oxidoreductase | 2 H(+) + 3 H2O + 3 NADP(+) + hydrogen selenide <-> 5 H(+) + selenous acid + 3 NADPH | intracellular | 1.8.1.2, 1.8.1.9 | Dpse_GA10979 or Dpse_GA15270 | -
ATP:selenide, water phosphotransferase | H2O + ATP + hydrogen selenide <-> H(+) + selenophosphate + AMP + phosphate | intracellular | 2.7.9.3 | Dpse_GA21160 | -
selenophosphate:O-phospho-L-seryl-tRNA(Sec) selenium transferase | selenophosphate + H2O + O-Phosphoseryl-tRNA(Sec) <-> 2 phosphate + L-selenocysteinyl-tRNA(Sec) | intracellular | 2.9.1.2 | Dpse_GA27304 | -
L-methionine:methylselenopyruvate aminotransferase | Se-methyl-L-selenocysteine zwitterion + 4-methylthio-2-oxobutanoate <-> Methylselenopyruvate + L-methionine zwitterion | intracellular | 2.6.1.- | Dpse_GA19977 | -
L-seryl-tRNA(Sec) kinase | ATP + L-seryl-tRNA(Sec) <-> O-Phosphoseryl-tRNA(Sec) + ADP | intracellular | 2.7.1.164 | Dpse_GA22688 | -
ATP:selenate adenylyltransferase | 2 H(+) + selenic acid + ATP <-> 2 H(+) + diphosphate(3-) + adenosine 5'-phosphoselenate | intracellular | 2.7.7.4 | Dpse_GA21020 | -
Selenomethionine:tRNAMet ligase (AMP-forming) | diphosphate(3-) + AMP + Sem-tRNA(Met) <-> L-selenomethionine + ATP + tRNA(Met) | intracellular | 6.1.1.10 | Dpse_GA13491 or Dpse_GA16180 | -
methaneselenol:NADP+ oxidoreductase | 2 H2O + 2 NADP(+) + methylselenol <-> 2 H(+) + Methylselenic acid + 2 NADPH | intracellular | 1.8.1.9 | Dpse_GA10979 or Dpse_GA15270 | -

Genes: Dpse_GA10979, Dpse_GA15270, Dpse_GA21160, Dpse_GA13491, Dpse_GA16180, Dpse_GA19977, Dpse_GA22688, Dpse_GA27304, Dpse_GA21020